A KEGG organism pathway
Organism: Xylanibacter ruminicola (Prokaryotes > Bacteria > Bacteroidota > Xylanibacter)
Derived from the reference map by orthology, which does not show that the pathway is active here.

[Reaction sequence 1 (genes listed for only part of it)]
1) Acetyl-CoA <=> Malonyl-CoA. Reaction R00742. No gene is listed for this step.
2) Malonyl-CoA => Malonyl-[acyl-carrier protein]. Malonyl-CoA + Acyl-carrier protein <=> CoA + Malonyl-[acyl-carrier protein] (R01626, EC 2.3.1.39). Catalysed by [acyl-carrier-protein] S-malonyltransferase: fabD (PRU_0675).
3) From the substrate of step 1: Acetyl-CoA => Acetyl-[acyl-carrier protein]. Reaction R01624. No gene is listed for this step.
4) Acetyl-[acyl-carrier protein] + Malonyl-[acyl-carrier protein] => Acetoacetyl-[acp]. Acetyl-[acyl-carrier protein] + Malonyl-[acyl-carrier protein] <=> Acetoacetyl-[acp] + CO2 + Acyl-carrier protein (R04355, EC 2.3.1.179). Catalysed by 3-oxoacyl-[acyl-carrier-protein] synthase II: fabF (PRU_2561).
* Alternative to steps 3-4: Acetyl-CoA + Malonyl-[acyl-carrier protein] => Acetoacetyl-[acp]. Acetyl-CoA + Malonyl-[acyl-carrier protein] <=> Acetoacetyl-[acp] + CoA + CO2 (R10707, EC 2.3.1.180). Catalysed by 3-oxoacyl-[acyl-carrier-protein] synthase III: fabH (PRU_2938).

[Further reactions]
* Acetoacetyl-[acp] <=> (3R)-3-Hydroxybutanoyl-[acyl-carrier protein]. (3R)-3-Hydroxybutanoyl-[acyl-carrier protein] + NADP+ <=> Acetoacetyl-[acp] + NADPH + H+ (R04533, EC 1.1.1.100). Catalysed by 3-oxoacyl-[acyl-carrier protein] reductase: fabG (PRU_0297).
* (3R)-3-Hydroxybutanoyl-[acyl-carrier protein] <=> But-2-enoyl-[acyl-carrier protein]. (3R)-3-Hydroxybutanoyl-[acyl-carrier protein] <=> But-2-enoyl-[acyl-carrier protein] + H2O (R04428, EC 4.2.1.59). Catalysed by UDP-3-O-[3-hydroxymyristoyl] N-acetylglucosamine deacetylase / 3-hydroxyacyl-[acyl-carrier-protein] dehydratase: PRU_0707.
* Butyryl-[acp] + Malonyl-[acyl-carrier protein] => 3-Oxohexanoyl-[acp]. Butyryl-[acp] + Malonyl-[acyl-carrier protein] <=> 3-Oxohexanoyl-[acp] + CO2 + Acyl-carrier protein (R04952, EC 2.3.1.179). Catalysed by 3-oxoacyl-[acyl-carrier-protein] synthase II: fabF.
* 3-Oxohexanoyl-[acp] <=> (3R)-3-Hydroxyhexanoyl-[acyl-carrier protein]. (3R)-3-Hydroxyhexanoyl-[acyl-carrier protein] + NADP+ <=> 3-Oxohexanoyl-[acp] + NADPH + H+ (R04953, EC 1.1.1.100). Catalysed by 3-oxoacyl-[acyl-carrier protein] reductase: fabG.
* (3R)-3-Hydroxyhexanoyl-[acyl-carrier protein] <=> trans-Hex-2-enoyl-[acp]. (3R)-3-Hydroxyhexanoyl-[acyl-carrier protein] <=> trans-Hex-2-enoyl-[acp] + H2O (R04954, EC 4.2.1.59). Catalysed by UDP-3-O-[3-hydroxymyristoyl] N-acetylglucosamine deacetylase / 3-hydroxyacyl-[acyl-carrier-protein] dehydratase: PRU_0707.
* Hexanoyl-[acp] + Malonyl-[acyl-carrier protein] => 3-Oxooctanoyl-[acp]. Hexanoyl-[acp] + Malonyl-[acyl-carrier protein] <=> 3-Oxooctanoyl-[acp] + CO2 + Acyl-carrier protein (R04957, EC 2.3.1.179). Catalysed by 3-oxoacyl-[acyl-carrier-protein] synthase II: fabF.
* 3-Oxooctanoyl-[acp] <=> (3R)-3-Hydroxyoctanoyl-[acyl-carrier protein]. (3R)-3-Hydroxyoctanoyl-[acyl-carrier protein] + NADP+ <=> 3-Oxooctanoyl-[acp] + NADPH + H+ (R04536, EC 1.1.1.100). Catalysed by 3-oxoacyl-[acyl-carrier protein] reductase: fabG.
* (3R)-3-Hydroxyoctanoyl-[acyl-carrier protein] <=> trans-Oct-2-enoyl-[acp]. (3R)-3-Hydroxyoctanoyl-[acyl-carrier protein] <=> trans-Oct-2-enoyl-[acp] + H2O (R04537, EC 4.2.1.59). Catalysed by UDP-3-O-[3-hydroxymyristoyl] N-acetylglucosamine deacetylase / 3-hydroxyacyl-[acyl-carrier-protein] dehydratase: PRU_0707.
* Octanoyl-[acp] + Malonyl-[acyl-carrier protein] => 3-Oxodecanoyl-[acp]. Octanoyl-[acp] + Malonyl-[acyl-carrier protein] <=> 3-Oxodecanoyl-[acp] + CO2 + Acyl-carrier protein (R04960, EC 2.3.1.179). Catalysed by 3-oxoacyl-[acyl-carrier-protein] synthase II: fabF.
* 3-Oxodecanoyl-[acp] <=> (3R)-3-Hydroxydecanoyl-[acyl-carrier protein]. (3R)-3-Hydroxydecanoyl-[acyl-carrier protein] + NADP+ <=> 3-Oxodecanoyl-[acp] + NADPH (R04534, EC 1.1.1.100). Catalysed by 3-oxoacyl-[acyl-carrier protein] reductase: fabG.
* (3R)-3-Hydroxydecanoyl-[acyl-carrier protein] <=> trans-Dec-2-enoyl-[acp]. (3R)-3-Hydroxydecanoyl-[acyl-carrier protein] <=> trans-Dec-2-enoyl-[acp] + H2O (R04535, EC 4.2.1.59). Catalysed by UDP-3-O-[3-hydroxymyristoyl] N-acetylglucosamine deacetylase / 3-hydroxyacyl-[acyl-carrier-protein] dehydratase: PRU_0707.
* Decanoyl-[acp] + Malonyl-[acyl-carrier protein] => 3-Oxododecanoyl-[acp]. Decanoyl-[acp] + Malonyl-[acyl-carrier protein] <=> 3-Oxododecanoyl-[acp] + CO2 + Acyl-carrier protein (R04963, EC 2.3.1.179). Catalysed by 3-oxoacyl-[acyl-carrier-protein] synthase II: fabF.
* 3-Oxododecanoyl-[acp] <=> (3R)-3-Hydroxydodecanoyl-[acyl-carrier protein]. (3R)-3-Hydroxydodecanoyl-[acyl-carrier protein] + NADP+ <=> 3-Oxododecanoyl-[acp] + NADPH + H+ (R04964, EC 1.1.1.100). Catalysed by 3-oxoacyl-[acyl-carrier protein] reductase: fabG.
* (3R)-3-Hydroxydodecanoyl-[acyl-carrier protein] <=> trans-Dodec-2-enoyl-[acp]. (3R)-3-Hydroxydodecanoyl-[acyl-carrier protein] <=> trans-Dodec-2-enoyl-[acp] + H2O (R04965, EC 4.2.1.59). Catalysed by UDP-3-O-[3-hydroxymyristoyl] N-acetylglucosamine deacetylase / 3-hydroxyacyl-[acyl-carrier-protein] dehydratase: PRU_0707.
* Dodecanoyl-[acyl-carrier protein] + Malonyl-[acyl-carrier protein] => 3-Oxotetradecanoyl-[acp]. Dodecanoyl-[acyl-carrier protein] + Malonyl-[acyl-carrier protein] <=> 3-Oxotetradecanoyl-[acp] + CO2 + Acyl-carrier protein (R04726, EC 2.3.1.179). Catalysed by 3-oxoacyl-[acyl-carrier-protein] synthase II: fabF.
* 3-Oxotetradecanoyl-[acp] <=> (3R)-3-Hydroxytetradecanoyl-[acyl-carrier protein]. (3R)-3-Hydroxytetradecanoyl-[acyl-carrier protein] + NADP+ <=> 3-Oxotetradecanoyl-[acp] + NADPH + H+ (R04566, EC 1.1.1.100). Catalysed by 3-oxoacyl-[acyl-carrier protein] reductase: fabG.
* (3R)-3-Hydroxytetradecanoyl-[acyl-carrier protein] <=> trans-Tetradec-2-enoyl-[acp]. (3R)-3-Hydroxytetradecanoyl-[acyl-carrier protein] <=> trans-Tetradec-2-enoyl-[acp] + H2O (R04568, EC 4.2.1.59). Catalysed by UDP-3-O-[3-hydroxymyristoyl] N-acetylglucosamine deacetylase / 3-hydroxyacyl-[acyl-carrier-protein] dehydratase: PRU_0707.
* Tetradecanoyl-[acp] + Malonyl-[acyl-carrier protein] => 3-Oxohexadecanoyl-[acp]. Tetradecanoyl-[acp] + Malonyl-[acyl-carrier protein] <=> 3-Oxohexadecanoyl-[acp] + CO2 + Acyl-carrier protein (R04968, EC 2.3.1.179). Catalysed by 3-oxoacyl-[acyl-carrier-protein] synthase II: fabF.
* 3-Oxohexadecanoyl-[acp] <=> (3R)-3-Hydroxypalmitoyl-[acyl-carrier protein]. (3R)-3-Hydroxypalmitoyl-[acyl-carrier protein] + NADP+ <=> 3-Oxohexadecanoyl-[acp] + NADPH + H+ (R04543, EC 1.1.1.100). Catalysed by 3-oxoacyl-[acyl-carrier protein] reductase: fabG.
* (3R)-3-Hydroxypalmitoyl-[acyl-carrier protein] <=> trans-Hexadec-2-enoyl-[acp]. (3R)-3-Hydroxypalmitoyl-[acyl-carrier protein] <=> trans-Hexadec-2-enoyl-[acp] + H2O (R04544, EC 4.2.1.59). Catalysed by UDP-3-O-[3-hydroxymyristoyl] N-acetylglucosamine deacetylase / 3-hydroxyacyl-[acyl-carrier-protein] dehydratase: PRU_0707.
* Hexadecanoic acid => Palmitoyl-CoA. ATP + Hexadecanoic acid + CoA <=> AMP + Palmitoyl-CoA + Diphosphate (R01280, EC 6.2.1.3). Catalysed by long-chain-fatty-acid---CoA ligase: PRU_1303, PRU_2490, PRU_1302.
* Acyl-[acyl-carrier protein] + Malonyl-[acyl-carrier protein] => 3-Oxoacyl-[acyl-carrier protein]. Acyl-[acyl-carrier protein] + Malonyl-[acyl-carrier protein] <=> 3-Oxoacyl-[acyl-carrier protein] + CO2 + Acyl-carrier protein (R02768, EC 2.3.1.179). Catalysed by 3-oxoacyl-[acyl-carrier-protein] synthase II: fabF.
* 3-Oxoacyl-[acyl-carrier protein] <=> (3R)-3-Hydroxyacyl-[acyl-carrier protein]. (3R)-3-Hydroxyacyl-[acyl-carrier protein] + NADP+ <=> 3-Oxoacyl-[acyl-carrier protein] + NADPH + H+ (R02767, EC 1.1.1.100). Catalysed by 3-oxoacyl-[acyl-carrier protein] reductase: fabG.
* (3R)-3-Hydroxyacyl-[acyl-carrier protein] <=> trans-2,3-Dehydroacyl-[acyl-carrier protein]. (3R)-3-Hydroxyacyl-[acyl-carrier protein] <=> trans-2,3-Dehydroacyl-[acyl-carrier protein] + H2O (R10208, EC 4.2.1.59). Catalysed by UDP-3-O-[3-hydroxymyristoyl] N-acetylglucosamine deacetylase / 3-hydroxyacyl-[acyl-carrier-protein] dehydratase: PRU_0707.
* Hexadecanoyl-[acp] + Malonyl-[acyl-carrier protein] => 3-Oxostearoyl-[acp]. Hexadecanoyl-[acp] + Malonyl-[acyl-carrier protein] <=> 3-Oxostearoyl-[acp] + Acyl-carrier protein + CO2 (R07762, EC 2.3.1.179). Catalysed by 3-oxoacyl-[acyl-carrier-protein] synthase II: fabF.
* 3-Oxostearoyl-[acp] <=> (3R)-3-Hydroxyoctadecanoyl-[acyl-carrier protein]. 3-Oxostearoyl-[acp] + NADPH + H+ <=> (3R)-3-Hydroxyoctadecanoyl-[acyl-carrier protein] + NADP+ (R07763, EC 1.1.1.100). Catalysed by 3-oxoacyl-[acyl-carrier protein] reductase: fabG.
* Long-chain fatty acid => Long-chain acyl-CoA. ATP + Long-chain fatty acid + CoA <=> AMP + Diphosphate + Long-chain acyl-CoA (R00390, EC 6.2.1.3). Catalysed by long-chain-fatty-acid---CoA ligase: PRU_1303, PRU_2490, PRU_1302.

[Other genes on the map]
* acpP (PRU_2562): acyl carrier protein [K02078]

This pathway is Fatty acid biosynthesis - Xylanibacter ruminicola.
KEGG pathway pru00061
Class: Metabolism > Lipid metabolism

[Modules complete in this genome]
* beta-Oxidation, acyl-CoA synthesis (M00086)
